# Virion - Hepatitis viruses - Leptidea sinapis (Wood White)
KEGG pathway lsin03272
Organism: Leptidea sinapis (Wood White) (Eukaryotes > Animals > Insects > Lepidoptera)
Derived from the reference map by orthology, which does not show that the pathway is active here.
Class: Genetic Information Processing > Information processing in viruses

Genes
Egfr (126978837): epidermal growth factor receptor isoform X1 [K04361; EC 2.7.10.1]
126974839: CD151 antigen-like [K06508]
126979913: uncharacterized protein LOC126979913 isoform X1 [K06528]
126972639: venom dipeptidyl peptidase 4-like isoform X1 [K01278; EC 3.4.14.5]
126974631: venom dipeptidyl peptidase 4-like isoform X1 [K01278; EC 3.4.14.5]
ALiX (126974366): programmed cell death 6-interacting protein [K12200]
Ist1 (126977065): IST1 homolog isoform X1 [K19476]
Chmp1 (126973023): charged multivesicular body protein 1b [K12197]
shrb (126973019): charged multivesicular body protein 4c [K12194]
126973384: charged multivesicular body protein 7 isoform X1 [K15053]
Vps4 (126965635): vacuolar protein sorting-associated protein 4 [K12196]
126965023: CD63 antigen-like [K06497]
126965532: leukocyte surface antigen CD53-like [K06497]
126965604: CD63 antigen-like [K06497]
126965666: CD63 antigen-like [K06497]
126965835: CD63 antigen-like isoform X1 [K06497]
126966756: 23 kDa integral membrane protein-like [K06497]
126970425: uncharacterized protein LOC126970425 [K06497]
TSG101 (126977974): tumor susceptibility gene 101 protein [K12183]
